# Glutathione metabolism - Paraclostridium sordellii
KEGG pathway psor00480
Organism: Paraclostridium sordellii (Prokaryotes > Bacteria > Clostridia > Paraclostridium)
Derived from the reference map by orthology, which does not show that the pathway is active here.
Only part of this genome's gene assignments is listed here.
Class: Metabolism > Metabolism of other amino acids

[Reactions]
Glutathione => Glutathione disulfide. Hydrogen peroxide + 2 Glutathione <=> Glutathione disulfide + 2 H2O (R00274, EC 1.11.1.9). Catalysed by glutathione peroxidase: RSJ16_09230.
Cys-Gly => Glycine + L-Cysteine. Cys-Gly + H2O <=> L-Cysteine + Glycine (R00899, EC 3.4.13.-). Catalysed by dipeptidase D: RSJ16_15815.
R-S-Cysteinylglycine => S-Substituted L-cysteine + Glycine. R-S-Cysteinylglycine + H2O <=> S-Substituted L-cysteine + Glycine (R04951, EC 3.4.13.-). Catalysed by dipeptidase D: RSJ16_15815.
Putrescine => Spermidine. S-Adenosylmethioninamine + Putrescine <=> 5'-Methylthioadenosine + Spermidine (R01920, EC 2.5.1.16). Catalysed by spermidine synthase: RSJ16_04535.
Cadaverine => Aminopropylcadaverine. S-Adenosylmethioninamine + Cadaverine <=> 5'-Methylthioadenosine + Aminopropylcadaverine (R08359, EC 2.5.1.16). Catalysed by spermidine synthase: RSJ16_04535.
